Organism: Chondrus crispus. Proteins placed by automatic annotation (unreviewed entries).

Sub-pathway: acetoacetate from (S)-3-hydroxy-3-methylglutaryl-CoA
Step 1 of 1: hydroxymethylglutaryl-CoA lyase (EC 4.1.3.4). Genes: CHC_T00004158001 (R7QCI7)
  (3S)-3-hydroxy-3-methylglutaryl-CoA = acetoacetate + acetyl-CoA [RHEA:24404]

Pathway: (S)-3-hydroxy-3-methylglutaryl-CoA degradation (metabolic intermediate metabolism) in Chondrus crispus.
